# Phc3
Organism: Mus musculus (translated from human by orthology)
Identifier: Q8CHP6
Protein name: Polyhomeotic-like protein 3

Regulation collected from pathway and interaction resources:
1. Atm (Serine-protein kinase ATM) acts on Phc3 [SPIKE; PMID 17525332]
2. Ar (Androgen receptor) regulates transcription of Phc3 [HTRIdb; PMID 20610535]
3. Foxp3 (Forkhead box protein P3) regulates transcription of Phc3 [HTRIdb; PMID 20554955]
4. Binding partners, no direction known: Bmi1 [HINT, InnateDB; PMID 33961781, 34316702, 24457600]